Phosphatidylethanolamine biosynthesis in Dromaius novaehollandiae

Class: Phospholipid metabolism. Proteins placed by automatic annotation (unreviewed entries).

Sub-pathway: phosphatidylethanolamine from CDP-diacylglycerol
Step 2 of 2: phosphatidylserine decarboxylase (EC 4.1.1.65). Genes: PISD (A0A8C4JTR6)
  a 1,2-diacyl-sn-glycero-3-phospho-L-serine + H(+) = a 1,2-diacyl-sn-glycero-3-phosphoethanolamine + CO2 [RHEA:20828]

Not placed at a step:
Other members. Genes: ENSDNVG00000000546.1 (A0A8C4P235)
